Organism: Pseudomonas reinekei. Proteins placed by automatic annotation (unreviewed entries).

Member: pyruvate, water dikinase (EC 2.7.9.2). Genes: BVK86_26065 (A0A1H0J3A1)
  pyruvate + ATP + H2O = phosphoenolpyruvate + AMP + phosphate + 2 H(+) [RHEA:11364]
Member: glucose-6-phosphate isomerase (EC 5.3.1.9). Genes: pgi (BVK86_28175, A0A1H0RD99)
  alpha-D-glucose 6-phosphate = beta-D-fructose 6-phosphate [RHEA:11816]
Member: triose-phosphate isomerase (EC 5.3.1.1). Genes: tpiA (BVK86_17930, A0A1H0MAV6)
  D-glyceraldehyde 3-phosphate = dihydroxyacetone phosphate [RHEA:18585]
Member: phosphoenolpyruvate carboxykinase (ATP) (EC 4.1.1.49). Genes: pckA (BVK86_23105, A0A1H0NQV9)
  oxaloacetate + ATP = phosphoenolpyruvate + ADP + CO2 [RHEA:18617]

Pathway: gluconeogenesis (carbohydrate biosynthesis) in Pseudomonas reinekei.
